Pathway: Fatty acid biosynthesis - Streptomyces prasinus
KEGG pathway spra00061
Organism: Streptomyces prasinus (Prokaryotes > Bacteria > Actinomycetota > Streptomyces)
The steps and any description are KEGG's general ones. This genome's genes are matched to them by orthology.
Class: Metabolism > Lipid metabolism

[Fatty acid biosynthesis, initiation (module M00082, partly present)]
1) Acetyl-CoA <=> Malonyl-CoA. ATP + Acetyl-CoA + HCO3- <=> ADP + Orthophosphate + Malonyl-CoA (R00742, EC 6.4.1.2). Catalysed by acetyl-CoA/propionyl-CoA/long-chain acyl-CoA carboxylase, biotin carboxylase, biotin carboxyl carrier protein: CP972_22440.
2) Malonyl-CoA => Malonyl-[acyl-carrier protein]. Malonyl-CoA + Acyl-carrier protein <=> CoA + Malonyl-[acyl-carrier protein] (R01626, EC 2.3.1.39). Catalysed by [acyl-carrier-protein] S-malonyltransferase: CP972_11225.
3) From the substrate of step 1: Acetyl-CoA => Acetyl-[acyl-carrier protein]. Reaction R01624. No gene is listed for this step.
4) Acetyl-[acyl-carrier protein] + Malonyl-[acyl-carrier protein] => Acetoacetyl-[acp]. Acetyl-[acyl-carrier protein] + Malonyl-[acyl-carrier protein] <=> Acetoacetyl-[acp] + CO2 + Acyl-carrier protein (R04355, EC 2.3.1.179). Catalysed by 3-oxoacyl-[acyl-carrier-protein] synthase II: fabF (CP972_11240).
- Alternative to steps 3-4: Acetyl-CoA + Malonyl-[acyl-carrier protein] => Acetoacetyl-[acp]. Acetyl-CoA + Malonyl-[acyl-carrier protein] <=> Acetoacetyl-[acp] + CoA + CO2 (R10707, EC 2.3.1.180). Catalysed by 3-oxoacyl-[acyl-carrier-protein] synthase III: CP972_11110, CP972_11230, CP972_30040.

[Further reactions]
- Acetoacetyl-[acp] <=> (3R)-3-Hydroxybutanoyl-[acyl-carrier protein]. (3R)-3-Hydroxybutanoyl-[acyl-carrier protein] + NADP+ <=> Acetoacetyl-[acp] + NADPH + H+ (R04533, EC 1.1.1.100). Catalysed by 3-oxoacyl-[acyl-carrier protein] reductase: fabG (CP972_08115), CP972_08265, CP972_20710, CP972_22715, CP972_28085, CP972_29170, CP972_00435, CP972_05610, CP972_05810.
- Butyryl-[acp] + Malonyl-[acyl-carrier protein] => 3-Oxohexanoyl-[acp]. Butyryl-[acp] + Malonyl-[acyl-carrier protein] <=> 3-Oxohexanoyl-[acp] + CO2 + Acyl-carrier protein (R04952, EC 2.3.1.179). Catalysed by 3-oxoacyl-[acyl-carrier-protein] synthase II: fabF.
- 3-Oxohexanoyl-[acp] <=> (3R)-3-Hydroxyhexanoyl-[acyl-carrier protein]. (3R)-3-Hydroxyhexanoyl-[acyl-carrier protein] + NADP+ <=> 3-Oxohexanoyl-[acp] + NADPH + H+ (R04953, EC 1.1.1.100). Catalysed by 3-oxoacyl-[acyl-carrier protein] reductase: fabG, CP972_08265, CP972_20710, CP972_22715, CP972_28085, CP972_29170, CP972_00435, CP972_05610, CP972_05810.
- Hexanoyl-[acp] + Malonyl-[acyl-carrier protein] => 3-Oxooctanoyl-[acp]. Hexanoyl-[acp] + Malonyl-[acyl-carrier protein] <=> 3-Oxooctanoyl-[acp] + CO2 + Acyl-carrier protein (R04957, EC 2.3.1.179). Catalysed by 3-oxoacyl-[acyl-carrier-protein] synthase II: fabF.
- 3-Oxooctanoyl-[acp] <=> (3R)-3-Hydroxyoctanoyl-[acyl-carrier protein]. (3R)-3-Hydroxyoctanoyl-[acyl-carrier protein] + NADP+ <=> 3-Oxooctanoyl-[acp] + NADPH + H+ (R04536, EC 1.1.1.100). Catalysed by 3-oxoacyl-[acyl-carrier protein] reductase: fabG, CP972_08265, CP972_20710, CP972_22715, CP972_28085, CP972_29170, CP972_00435, CP972_05610, CP972_05810.
- Octanoyl-[acp] + Malonyl-[acyl-carrier protein] => 3-Oxodecanoyl-[acp]. Octanoyl-[acp] + Malonyl-[acyl-carrier protein] <=> 3-Oxodecanoyl-[acp] + CO2 + Acyl-carrier protein (R04960, EC 2.3.1.179). Catalysed by 3-oxoacyl-[acyl-carrier-protein] synthase II: fabF.
- 3-Oxodecanoyl-[acp] <=> (3R)-3-Hydroxydecanoyl-[acyl-carrier protein]. (3R)-3-Hydroxydecanoyl-[acyl-carrier protein] + NADP+ <=> 3-Oxodecanoyl-[acp] + NADPH (R04534, EC 1.1.1.100). Catalysed by 3-oxoacyl-[acyl-carrier protein] reductase: fabG, CP972_08265, CP972_20710, CP972_22715, CP972_28085, CP972_29170, CP972_00435, CP972_05610, CP972_05810.
- Decanoyl-[acp] + Malonyl-[acyl-carrier protein] => 3-Oxododecanoyl-[acp]. Decanoyl-[acp] + Malonyl-[acyl-carrier protein] <=> 3-Oxododecanoyl-[acp] + CO2 + Acyl-carrier protein (R04963, EC 2.3.1.179). Catalysed by 3-oxoacyl-[acyl-carrier-protein] synthase II: fabF.
- 3-Oxododecanoyl-[acp] <=> (3R)-3-Hydroxydodecanoyl-[acyl-carrier protein]. (3R)-3-Hydroxydodecanoyl-[acyl-carrier protein] + NADP+ <=> 3-Oxododecanoyl-[acp] + NADPH + H+ (R04964, EC 1.1.1.100). Catalysed by 3-oxoacyl-[acyl-carrier protein] reductase: fabG, CP972_08265, CP972_20710, CP972_22715, CP972_28085, CP972_29170, CP972_00435, CP972_05610, CP972_05810.
- Dodecanoyl-[acyl-carrier protein] + Malonyl-[acyl-carrier protein] => 3-Oxotetradecanoyl-[acp]. Dodecanoyl-[acyl-carrier protein] + Malonyl-[acyl-carrier protein] <=> 3-Oxotetradecanoyl-[acp] + CO2 + Acyl-carrier protein (R04726, EC 2.3.1.179). Catalysed by 3-oxoacyl-[acyl-carrier-protein] synthase II: fabF.
- 3-Oxotetradecanoyl-[acp] <=> (3R)-3-Hydroxytetradecanoyl-[acyl-carrier protein]. (3R)-3-Hydroxytetradecanoyl-[acyl-carrier protein] + NADP+ <=> 3-Oxotetradecanoyl-[acp] + NADPH + H+ (R04566, EC 1.1.1.100). Catalysed by 3-oxoacyl-[acyl-carrier protein] reductase: fabG, CP972_08265, CP972_20710, CP972_22715, CP972_28085, CP972_29170, CP972_00435, CP972_05610, CP972_05810.
- Tetradecanoyl-[acp] + Malonyl-[acyl-carrier protein] => 3-Oxohexadecanoyl-[acp]. Tetradecanoyl-[acp] + Malonyl-[acyl-carrier protein] <=> 3-Oxohexadecanoyl-[acp] + CO2 + Acyl-carrier protein (R04968, EC 2.3.1.179). Catalysed by 3-oxoacyl-[acyl-carrier-protein] synthase II: fabF.
- 3-Oxohexadecanoyl-[acp] <=> (3R)-3-Hydroxypalmitoyl-[acyl-carrier protein]. (3R)-3-Hydroxypalmitoyl-[acyl-carrier protein] + NADP+ <=> 3-Oxohexadecanoyl-[acp] + NADPH + H+ (R04543, EC 1.1.1.100). Catalysed by 3-oxoacyl-[acyl-carrier protein] reductase: fabG, CP972_08265, CP972_20710, CP972_22715, CP972_28085, CP972_29170, CP972_00435, CP972_05610, CP972_05810.
- Hexadecanoic acid => Palmitoyl-CoA. ATP + Hexadecanoic acid + CoA <=> AMP + Palmitoyl-CoA + Diphosphate (R01280, EC 6.2.1.3). Catalysed by long-chain-fatty-acid---CoA ligase: CP972_09795, CP972_12145, CP972_12970, CP972_20720, CP972_30005, CP972_01435, CP972_02925.
- Acyl-[acyl-carrier protein] + Malonyl-[acyl-carrier protein] => 3-Oxoacyl-[acyl-carrier protein]. Acyl-[acyl-carrier protein] + Malonyl-[acyl-carrier protein] <=> 3-Oxoacyl-[acyl-carrier protein] + CO2 + Acyl-carrier protein (R02768, EC 2.3.1.179). Catalysed by 3-oxoacyl-[acyl-carrier-protein] synthase II: fabF.
- 3-Oxoacyl-[acyl-carrier protein] <=> (3R)-3-Hydroxyacyl-[acyl-carrier protein]. (3R)-3-Hydroxyacyl-[acyl-carrier protein] + NADP+ <=> 3-Oxoacyl-[acyl-carrier protein] + NADPH + H+ (R02767, EC 1.1.1.100). Catalysed by 3-oxoacyl-[acyl-carrier protein] reductase: fabG, CP972_08265, CP972_20710, CP972_22715, CP972_28085, CP972_29170, CP972_00435, CP972_05610, CP972_05810.
- Hexadecanoyl-[acp] + Malonyl-[acyl-carrier protein] => 3-Oxostearoyl-[acp]. Hexadecanoyl-[acp] + Malonyl-[acyl-carrier protein] <=> 3-Oxostearoyl-[acp] + Acyl-carrier protein + CO2 (R07762, EC 2.3.1.179). Catalysed by 3-oxoacyl-[acyl-carrier-protein] synthase II: fabF.
- 3-Oxostearoyl-[acp] <=> (3R)-3-Hydroxyoctadecanoyl-[acyl-carrier protein]. 3-Oxostearoyl-[acp] + NADPH + H+ <=> (3R)-3-Hydroxyoctadecanoyl-[acyl-carrier protein] + NADP+ (R07763, EC 1.1.1.100). Catalysed by 3-oxoacyl-[acyl-carrier protein] reductase: fabG, CP972_08265, CP972_20710, CP972_22715, CP972_28085, CP972_29170, CP972_00435, CP972_05610, CP972_05810.
- Octadecanoyl-[acyl-carrier protein] => Oleoyl-[acyl-carrier protein]. Octadecanoyl-[acyl-carrier protein] + 2 Reduced ferredoxin + Oxygen + 2 H+ <=> Oleoyl-[acyl-carrier protein] + 2 Oxidized ferredoxin + 2 H2O (R03370, EC 1.14.19.2). Catalysed by acyl-[acyl-carrier protein] desaturase: CP972_30795.
- Hexadecanoyl-[acp] => Hexadecenoyl-[acyl-carrier protein]. Hexadecanoyl-[acp] + 2 Reduced ferredoxin + Oxygen + 2 H+ <=> Hexadecenoyl-[acyl-carrier protein] + 2 Oxidized ferredoxin + 2 H2O (R08161, EC 1.14.19.2). Catalysed by acyl-[acyl-carrier protein] desaturase: CP972_30795.
- Long-chain fatty acid => Long-chain acyl-CoA. ATP + Long-chain fatty acid + CoA <=> AMP + Diphosphate + Long-chain acyl-CoA (R00390, EC 6.2.1.3). Catalysed by long-chain-fatty-acid---CoA ligase: CP972_09795, CP972_12145, CP972_12970, CP972_20720, CP972_30005, CP972_01435, CP972_02925.

[Other genes on the map]
- CP972_11115: acyl carrier protein [K02078]
- CP972_11235: acyl carrier protein [K02078]

[Modules complete in this genome]
- beta-Oxidation, acyl-CoA synthesis (M00086)
